Organism: Salvia bowleyana
Source: MapMan bin assignment (PLAZA 5.0)

Genes assigned to this bin (4):
SalBow3G0347 SalBow5G2814 SalBow5G4258 SalBow6G1210

MapMan bin: Redox homeostasis > ascorbate-based redox regulation > ascorbate metabolism > ascorbate transporter
Identifier: 10.5.6.3
Parent bin: Redox homeostasis > ascorbate-based redox regulation > ascorbate metabolism
